Organism: Beta vulgaris subsp. vulgaris
Source: MapMan bin assignment (MapMan store resource 534)

Genes assigned to this bin (1):
- bv4_080760_ypen

MapMan bin: Secondary metabolism > terpenoids > carotenoid biosynthesis > xanthophylls > carotenoid hydroxylase activities > carotenoid beta-ring hydroxylase (LUT5)
Identifier: 9.1.6.2.1.2
Parent bin: Secondary metabolism > terpenoids > carotenoid biosynthesis > xanthophylls > carotenoid hydroxylase activities
